A KEGG organism pathway
Organism: Frondihabitans sucicola (Prokaryotes > Bacteria > Actinomycetota > Frondihabitans)
Projected from a reference pathway through KEGG orthologs, so not all of it need apply to this organism.

## Reactions
- (2S)-Ethylmalonyl-CoA <=> (2R)-Ethylmalonyl-CoA (R09979, EC 5.1.99.1). Catalysed by methylmalonyl-CoA/ethylmalonyl-CoA epimerase: GCM10025867_07180.
- Propanoyl-CoA => (S)-Methylmalonyl-CoA. ATP + Propanoyl-CoA + HCO3- <=> ADP + Orthophosphate + (S)-Methylmalonyl-CoA (R01859, EC 6.4.1.3). Catalysed by acetyl-CoA/propionyl-CoA/long-chain acyl-CoA carboxylase, biotin carboxylase, biotin carboxyl carrier protein: GCM10025867_38210; propionyl-CoA/long-chain acyl-CoA carboxylase carboxyl transferase subunit: GCM10025867_38140.
- (S)-Methylmalonyl-CoA => (R)-Methylmalonyl-CoA. (R)-Methylmalonyl-CoA <=> (S)-Methylmalonyl-CoA (R02765, EC 5.1.99.1). Catalysed by methylmalonyl-CoA/ethylmalonyl-CoA epimerase: GCM10025867_07180.
- 2-Phosphoglycolate => Glycolate. 2-Phosphoglycolate + H2O <=> Glycolate + Orthophosphate (R01334, EC 3.1.3.18). Catalysed by phosphoglycolate phosphatase: GCM10025867_10040, GCM10025867_41230.
- Glycolate + Oxygen <=> Glyoxylate + Hydrogen peroxide (R00475, EC 1.1.3.15). Catalysed by glycolate dehydrogenase FAD-linked subunit: GCM10025867_19820.
- Hydrogen peroxide => Oxygen. 2 Hydrogen peroxide <=> Oxygen + 2 H2O (R00009, EC 1.11.1.6). Catalysed by catalase: GCM10025867_03490.
- Glycine => L-Serine. 5,10-Methylenetetrahydrofolate + Glycine + H2O <=> Tetrahydrofolate + L-Serine (R00945, EC 2.1.2.1). Catalysed by glycine hydroxymethyltransferase: glyA (GCM10025867_14530).
- Glycine => Ammonia. Glycine + Tetrahydrofolate + NAD+ <=> 5,10-Methylenetetrahydrofolate + Ammonia + CO2 + NADH + H+ (R01221, EC 1.4.1.27). Catalysed by glycine cleavage system P protein (glycine dehydrogenase): GCM10025867_20550; dihydrolipoyl dehydrogenase: pdhD (GCM10025867_30470); glycine cleavage system T protein (aminomethyltransferase): GCM10025867_20520; glycine cleavage system H protein: gcvH (GCM10025867_20530).
- Acetyl-CoA + Oxaloacetate <=> Citrate. Citrate + CoA <=> Acetyl-CoA + H2O + Oxaloacetate (R00351, EC 2.3.3.1). Catalysed by citrate synthase: gltA (GCM10025867_20680), GCM10025867_35360.
- Citrate <=> cis-Aconitate. Citrate <=> cis-Aconitate + H2O (R01325, EC 4.2.1.3). Catalysed by aconitate hydratase: GCM10025867_30270.
- cis-Aconitate <=> Isocitrate. Isocitrate <=> cis-Aconitate + H2O (R01900, EC 4.2.1.3). Catalysed by aconitate hydratase: GCM10025867_30270.
- 2-Oxoglutarate + Glyoxylate => 2-Hydroxy-3-oxoadipate. 2-Hydroxy-3-oxoadipate + CO2 <=> 2-Oxoglutarate + Glyoxylate (R00474, EC 2.2.1.5). Catalysed by multifunctional 2-oxoglutarate metabolism enzyme: kgd (GCM10025867_33630).
- Glycolate => Glyoxylate. Glycolate + Acceptor <=> Glyoxylate + Reduced acceptor (R00476, EC 1.1.99.14). Catalysed by glycolate dehydrogenase FAD-linked subunit: GCM10025867_19820.
- L-Glutamate => L-Glutamine. ATP + L-Glutamate + Ammonia <=> ADP + Orthophosphate + L-Glutamine (R00253, EC 6.3.1.2). Catalysed by glutamine synthetase: GCM10025867_30530, GCM10025867_30630.
- D-Glycerate => 2-Phospho-D-glycerate. D-Glycerate + ATP <=> 2-Phospho-D-glycerate + ADP (R08572, EC 2.7.1.165). Catalysed by glycerate 2-kinase: GCM10025867_11560.
- 4-Hydroxy-2-oxoglutarate <=> Pyruvate + Glyoxylate (R00470, EC 4.1.3.42). Catalysed by 2-dehydro-3-deoxyphosphogluconate aldolase / (4S)-4-hydroxy-2-oxoglutarate aldolase: eda (GCM10025867_44370).
- N-Formylderivatives => Formate. 10-Formyltetrahydrofolate + H2O <=> Formate + Tetrahydrofolate (R00944, EC 3.5.1.10). Catalysed by formyltetrahydrofolate deformylase: purU (GCM10025867_14420).

This pathway is Glyoxylate and dicarboxylate metabolism - Frondihabitans sucicola.
KEGG pathway fsb00630
Class: Metabolism > Carbohydrate metabolism

## Modules complete in this genome
- Glycine cleavage system (M00621)
